Organism: Sorghum bicolor
Source: MapMan bin assignment (PLAZA 5.0)

Genes assigned to this bin (7):
- LOC8056244 (lysine-specific demethylase JMJ25)
- LOC8064531 (lysine-specific demethylase JMJ25)
- LOC8082299 (lysine-specific demethylase JMJ25)
- LOC8055790 (lysine-specific demethylase JMJ25)
- LOC8075376 (lysine-specific demethylase JMJ25)
- LOC8066494 (lysine-specific demethylase JMJ25)
- LOC8056322 (uncharacterized LOC8056322)

MapMan bin: Chromatin organisation > post-translational histone modification > histone lysine methylation > JmjC group histone demethylase activities > histone demethylase (KDM3)
Identifier: 12.3.3.8.1
Parent bin: Chromatin organisation > post-translational histone modification > histone lysine methylation > JmjC group histone demethylase activities
